L-phenylalanine biosynthesis in Corynebacterium phoceense

Class: Amino-acid biosynthesis. Proteins placed by automatic annotation (unreviewed entries).

Sub-pathway: phenylpyruvate from prephenate
Step 1 of 1: prephenate dehydratase (EC 4.2.1.51). Genes: pheA (EJK80_04295, A0A540R8H1)
  prephenate + H(+) = 3-phenylpyruvate + CO2 + H2O [RHEA:21648]
